Type II secretion/Type IV pili in Rhodoplanes Z2-YC6860

Genome GCF_001579845.1 (Alphaproteobacteria); 8 of 27 orthologous groups present.

- GspD, Type II/type III secretion systems/type IV pilus secretin GspD/PulD/PilQ/YscC/InvG/EscC/HrcC,GspD/ SctC family (COG1450): RHPLAN_RS12125 (WP_237180121.1, 817 aa)
- GspE, Type II secretion system/type IV pilus assembly ATPase GspE/PulE/PilB (COG2804): RHPLAN_RS12115 (WP_068017885.1, 557 aa)
- GspF, Type II secretion system/type IV pilus membrane platform protein GspF/PulF/PilC (COG1459): RHPLAN_RS12110 (WP_068017883.1, 402 aa)
- GspL, Type II secretion system/type IV pilus alignment protein GspL/PulL/PilM (COG4972): RHPLAN_RS12080 (WP_084244764.1, 351 aa)
- GspO, Type II secretion system/type IV prepilin peptidase GspO/PulO/PilD (COG1989): RHPLAN_RS12130 (WP_237180122.1, 181 aa)
- GspO, Type II secretion system/type IV prepilin peptidase GspO/PulO/PilD (COG2165): RHPLAN_RS12100 (WP_068017878.1, 147 aa), RHPLAN_RS12105 (WP_068017881.1, 155 aa)
- PulJ, Type II secretion system protein PulJ/XcpW (COG4795): RHPLAN_RS12090 (WP_068017873.1, 254 aa)
- PilF, Type IV pilus assembly pilotin PilF, contains TPR repeats (COG3063): RHPLAN_RS02245 (WP_068013452.1, 631 aa), RHPLAN_RS23720 (WP_068022865.1, 246 aa), RHPLAN_RS28280 (WP_084245718.1, 788 aa), RHPLAN_RS31025 (WP_068032111.1, 521 aa)
Not found in this genome: EpsS (COG6003), FimT (COG4970), GspC (COG3031), GspM (COG3166), GspN (COG6001), GspS (COG6002), ComE (COG4796), PilO (COG3167), FimV (COG3170), PilA (COG4969), PilE (COG4968), PilJ (COG6004), PilT (COG2805), PilV (COG4967), PilW (COG4966), PilX (COG4726), PilY1 (COG3419), PilX2 (COG6006), PilY2 (COG6005)
